Pathway: Carbon fixation in photosynthetic organisms - Enterobacterales bacterium endosymbiont of Anomoneura mori
KEGG pathway ebo00710
Organism: Enterobacterales bacterium endosymbiont of Anomoneura mori (Prokaryotes > Bacteria > Enterobacteria > unclassified Enterobacterales)
Derived from the reference map by orthology, which does not show that the pathway is active here.
Only part of this genome's gene assignments is listed here.
Class: Metabolism > Energy metabolism

[Reactions]
  3-Phospho-D-glyceroyl phosphate => D-Glyceraldehyde 3-phosphate. D-Glyceraldehyde 3-phosphate + Orthophosphate + NAD+ <=> 3-Phospho-D-glyceroyl phosphate + NADH + H+ (R01061, EC 1.2.1.12). Catalysed by glyceraldehyde 3-phosphate dehydrogenase (phosphorylating): gapA (SSAmo_1710).
  D-Glyceraldehyde 3-phosphate <=> Glycerone phosphate (R01015, EC 5.3.1.1). Catalysed by triosephosphate isomerase (TIM): tpiA (SSAmo_0620).
  D-Glyceraldehyde 3-phosphate + Glycerone phosphate => D-Fructose 1,6-bisphosphate. D-Fructose 1,6-bisphosphate <=> Glycerone phosphate + D-Glyceraldehyde 3-phosphate (R01068, EC 4.1.2.13). Catalysed by fructose-bisphosphate aldolase, class II: fbaA (SSAmo_0900).
  D-Fructose 6-phosphate + D-Glyceraldehyde 3-phosphate <=> D-Erythrose 4-phosphate + D-Xylulose 5-phosphate (R01067, EC 2.2.1.1). Catalysed by transketolase: tkt (SSAmo_0890).
  D-Erythrose 4-phosphate + Glycerone phosphate => Sedoheptulose 1,7-bisphosphate. Sedoheptulose 1,7-bisphosphate <=> Glycerone phosphate + D-Erythrose 4-phosphate (R01829, EC 4.1.2.13). Catalysed by fructose-bisphosphate aldolase, class II: fbaA.
  Sedoheptulose 7-phosphate + D-Glyceraldehyde 3-phosphate <=> D-Ribose 5-phosphate + D-Xylulose 5-phosphate (R01641, EC 2.2.1.1). Catalysed by transketolase: tkt.
  D-Xylulose 5-phosphate => D-Ribulose 5-phosphate. D-Ribulose 5-phosphate <=> D-Xylulose 5-phosphate (R01529, EC 5.1.3.1). Catalysed by ribulose-phosphate 3-epimerase: rpe (SSAmo_0170).
